Organism: Salegentibacter holothuriorum. Proteins placed by automatic annotation (unreviewed entries).

Member: 3-hydroxyacyl-CoA dehydrogenase (EC 1.1.1.35). Genes: SAMN05660776_0018 (A0A1T5EHP0)
  a (3S)-3-hydroxyacyl-CoA + NAD(+) = a 3-oxoacyl-CoA + NADH + H(+) [RHEA:22432]

Pathway: fatty acid beta-oxidation (lipid metabolism) in Salegentibacter holothuriorum.
